Organism: Cucumis melo
Source: MuskmelonCyc enzyme list, placed on PMN pathways by enzyme name (computationally predicted pathway/genome database)

Reactions in order:
1. L-homoserine + ATP => H+ + O-phospho-L-homoserine + ADP (EC 2.7.1.39)
   enzyme: homoserine kinase, encoded by MELO3C015708.2
2. O-phospho-L-homoserine + H2O => phosphate + L-threonine (EC 4.2.3.1)
   enzyme: threonine synthase, encoded by MELO3C016527.2, MELO3C001345.2, MELO3C015500.2, MELO3C019203.2, MELO3C008386.2, MELO3C004640.2

Genes (7): MELO3C015708.2, MELO3C016527.2, MELO3C001345.2, MELO3C015500.2, MELO3C019203.2, MELO3C008386.2, MELO3C004640.2

The pathway described above is: L-threonine biosynthesis

Identifier: HOMOSER-THRESYN-PWY
Pathway class: L-threonine Biosynthesis
Part of: superpathway of L-threonine biosynthesis; superpathway of L-isoleucine biosynthesis I; superpathway of L-lysine, L-threonine and L-methionine biosynthesis II
Linked pathways: L-threonine -> L-isoleucine biosynthesis I (from threonine); L-homoserine -> L-homoserine biosynthesis
Evidence in the reference record: experimental

Summary (from the reference record of this pathway):
General Background: The amino-acid L-aspartate is central to the synthesis of several other amino-acids (see superpathway of lysine, threonine and methionine biosynthesis II), amongst those is L-threonine. Although the pathway presented here starts from L-homoserine, the branch point in aspartate metabolism leading to threonine is O-phospho-L-homoserine. The conversion of L-homoserine into L-threonine involves two enzymes: homoserine kinase and threonine synthase. Both of these steps are catalyzed in the chloroplast.
